FAD biosynthesis in Agromyces hippuratus

Class: Cofactor biosynthesis. Proteins placed by automatic annotation (unreviewed entries).

Sub-pathway: FAD from FMN
Step 1 of 1: FAD synthase (EC 2.7.7.2); riboflavin kinase (EC 2.7.1.26). Genes: BJY17_000183 (A0A852WN94)
  FMN + ATP + H(+) = FAD + diphosphate [RHEA:17237]
  riboflavin + ATP = FMN + ADP + H(+) [RHEA:14357]
